EMBL GEMs Hydrogenovibrio marinus DSM 11271: Transport, Inner Membrane
Organism: Hydrogenovibrio marinus DSM 11271
98 reactions and 21 genes.
The model file names no subsystems; reactions are grouped by the subsystem or pathway that their identifiers have in BiGG, VMH, KEGG or MetaCyc, so a group may be only a fragment of its pathway.

1. 1,2 diacylglycerol transport via flipping (periplasm to cytoplasm, n-C12:0)
   1,2-Diacyl-sn-glycerol (didodecanoyl, n-C12:0) [periplasm] => 1,2-Diacyl-sn-glycerol (didodecanoyl, n-C12:0) [cytosol]

2. 1,2 diacylglycerol transport via flipping (periplasm to cytoplasm, n-C14:0)
   1,2-Diacyl-sn-glycerol (ditetradecanoyl, n-C14:0) [periplasm] => 1,2-Diacyl-sn-glycerol (ditetradecanoyl, n-C14:0) [cytosol]

3. 1,2 diacylglycerol transport via flipping (periplasm to cytoplasm, n-C14:1)
   1,2-Diacyl-sn-glycerol (ditetradec-7-enoyl, n-C14:1) [periplasm] => 1,2-Diacyl-sn-glycerol (ditetradec-7-enoyl, n-C14:1) [cytosol]

4. 1,2 diacylglycerol transport via flipping (periplasm to cytoplasm, n-C16:0)
   1,2-Diacyl-sn-glycerol (dihexadecanoyl, n-C16:0) [periplasm] => 1,2-Diacyl-sn-glycerol (dihexadecanoyl, n-C16:0) [cytosol]

5. 1,2 diacylglycerol transport via flipping (periplasm to cytoplasm, n-C16:1)
   1,2-Diacyl-sn-glycerol (dihexadec-9-enoyl, n-C16:1) [periplasm] => 1,2-Diacyl-sn-glycerol (dihexadec-9-enoyl, n-C16:1) [cytosol]

6. 1,2 diacylglycerol transport via flipping (periplasm to cytoplasm, n-C18:0)
   1,2-Diacyl-sn-glycerol (dioctadecanoyl, n-C18:0) [periplasm] => 1,2-Diacyl-sn-glycerol (dioctadecanoyl, n-C18:0) [cytosol]

7. 1,2 diacylglycerol transport via flipping (periplasm to cytoplasm, n-C18:1)
   1,2-Diacyl-sn-glycerol (dioctadec-11-enoyl, n-C18:1) [periplasm] => 1,2-Diacyl-sn-glycerol (dioctadec-11-enoyl, n-C18:1) [cytosol]

8. 2-Acyl-sn-glycero-3-phosphatidate (n-C14:0) transporter via facilitated diffusion (periplasm)
   2-tetradecanoyl-sn-glycerol 3-phosphate [periplasm] => 2-tetradecanoyl-sn-glycerol 3-phosphate [cytosol]

9. 2-Acyl-sn-glycero-3-phosphatidate (n-C14:1) transporter via facilitated diffusion (periplasm)
   2-tetradec-7-enoyl-sn-glycerol 3-phosphate [periplasm] => 2-tetradec-7-enoyl-sn-glycerol 3-phosphate [cytosol]

10. 2-Acyl-sn-glycero-3-phosphatidate (n-C16:1) transporter via facilitated diffusion (periplasm)
   2-hexadec-9-enoyl-sn-glycerol 3-phosphate [periplasm] => 2-hexadec-9-enoyl-sn-glycerol 3-phosphate [cytosol]

11. 2-Acyl-sn-glycero-3-phosphatidate (n-C18:0) transporter via facilitated diffusion (periplasm)
   2-octadecanoyl-sn-glycerol 3-phosphate [periplasm] => 2-octadecanoyl-sn-glycerol 3-phosphate [cytosol]

12. 2-Acyl-sn-glycero-3-phosphatidate (n-C18:1) transporter via facilitated diffusion (periplasm)
   2-octadec-11-enoyl-sn-glycerol 3-phosphate [periplasm] => 2-octadec-11-enoyl-sn-glycerol 3-phosphate [cytosol]

13. 2-Acyl-sn-glycero-3-phosphoethanolamine (n-C12:0) transporter via facilitated diffusion (periplasm)
   2-Acyl-sn-glycero-3-phosphoethanolamine (n-C12:0) [periplasm] => 2-Acyl-sn-glycero-3-phosphoethanolamine (n-C12:0) [cytosol]

14. 2-Acyl-sn-glycero-3-phosphoethanolamine (n-C14:0) transporter via facilitated diffusion (periplasm)
   2-Acyl-sn-glycero-3-phosphoethanolamine (n-C14:0) [periplasm] => 2-Acyl-sn-glycero-3-phosphoethanolamine (n-C14:0) [cytosol]

15. 2-Acyl-sn-glycero-3-phosphoethanolamine (n-C14:1) transporter via facilitated diffusion (periplasm)
   2-Acyl-sn-glycero-3-phosphoethanolamine (n-C14:1) [periplasm] => 2-Acyl-sn-glycero-3-phosphoethanolamine (n-C14:1) [cytosol]

16. 2-Acyl-sn-glycero-3-phosphoethanolamine (n-C16:1) transporter via facilitated diffusion (periplasm)
   2-Acyl-sn-glycero-3-phosphoethanolamine (n-C16:1) [periplasm] => 2-Acyl-sn-glycero-3-phosphoethanolamine (n-C16:1) [cytosol]

17. 2-Acyl-sn-glycero-3-phosphoethanolamine (n-C18:1) transporter via facilitated diffusion (periplasm)
   2-Acyl-sn-glycero-3-phosphoethanolamine (n-C18:1) [periplasm] => 2-Acyl-sn-glycero-3-phosphoethanolamine (n-C18:1) [cytosol]

18. 2-Acyl-sn-glycero-3-phosphoglycerol (n-C12:0) transporter via facilitated diffusion (periplasm)
   2-Acyl-sn-glycero-3-phosphoglycerol (n-C12:0) [periplasm] => 2-Acyl-sn-glycero-3-phosphoglycerol (n-C12:0) [cytosol]

19. 2-Acyl-sn-glycero-3-phosphoglycerol (n-C14:0) transporter via facilitated diffusion (periplasm)
   2-Acyl-sn-glycero-3-phosphoglycerol (n-C14:0) [periplasm] => 2-Acyl-sn-glycero-3-phosphoglycerol (n-C14:0) [cytosol]

20. 2-Acyl-sn-glycero-3-phosphoglycerol (n-C14:1) transporter via facilitated diffusion (periplasm)
   2-Acyl-sn-glycero-3-phosphoglycerol (n-C14:1) [periplasm] => 2-Acyl-sn-glycero-3-phosphoglycerol (n-C14:1) [cytosol]

21. 2-Acyl-sn-glycero-3-phosphoglycerol (n-C16:0) transporter via facilitated diffusion (periplasm)
   2-Acyl-sn-glycero-3-phosphoglycerol (n-C16:0) [periplasm] => 2-Acyl-sn-glycero-3-phosphoglycerol (n-C16:0) [cytosol]

22. 2-Acyl-sn-glycero-3-phosphoglycerol (n-C16:1) transporter via facilitated diffusion (periplasm)
   2-Acyl-sn-glycero-3-phosphoglycerol (n-C16:1) [periplasm] => 2-Acyl-sn-glycero-3-phosphoglycerol (n-C16:1) [cytosol]

23. 2-Acyl-sn-glycero-3-phosphoglycerol (n-C18:0) transporter via facilitated diffusion (periplasm)
   2-Acyl-sn-glycero-3-phosphoglycerol (n-C18:0) [periplasm] => 2-Acyl-sn-glycero-3-phosphoglycerol (n-C18:0) [cytosol]

24. 2-Acyl-sn-glycero-3-phosphoglycerol (n-C18:1) transporter via facilitated diffusion (periplasm)
   2-Acyl-sn-glycero-3-phosphoglycerol (n-C18:1) [periplasm] => 2-Acyl-sn-glycero-3-phosphoglycerol (n-C18:1) [cytosol]

25. D Glycerate 2 phosphate phosphate antiporter periplasm
   Phosphate [cytosol] + D-Glycerate 2-phosphate [periplasm] => D-Glycerate 2-phosphate [cytosol] + Phosphate [periplasm]

26. 3 Phospho D glycerate phosphate antiporter periplasm
   Phosphate [cytosol] + 3-Phospho-D-glycerate [periplasm] => 3-Phospho-D-glycerate [cytosol] + Phosphate [periplasm]

27. 4 hydroxyphenylacetate transport in via proton symport periplasm
   H+ [periplasm] + 4-Hydroxyphenylacetate [periplasm] => H+ [cytosol] + 4-Hydroxyphenylacetate [cytosol]

28. 4-hydroxy-L-threonine transport
   H+ [periplasm] + 4-Hydroxy-L-threonine [periplasm] <=> 4-Hydroxy-L-threonine [cytosol] + H+ [cytosol]

29. Cisaconitate transport periplasm
   Cis-Aconitate [periplasm] => Cis-Aconitate [cytosol]

30. Na+/Acetate symport (periplasm)
   Acetate [periplasm] + Sodium [periplasm] <=> Acetate [cytosol] + Sodium [cytosol]
   Genes: WP_051623201.1

31. D-alanyl-D-alanine (DalaDala) transport via ABC system (periplasm)
   ATP [cytosol] + H2O [cytosol] + D-Alanyl-D-alanine [periplasm] => ADP [cytosol] + D-Alanyl-D-alanine [cytosol] + H+ [cytosol] + Phosphate [cytosol]

32. L-arabinose transport via proton symport (periplasm)
   L-Arabinose [periplasm] + H+ [periplasm] <=> L-Arabinose [cytosol] + H+ [cytosol]
   Genes: WP_029910460.1

33. L-aspartate transport in via proton symport (periplasm)
   L-Aspartate [periplasm] + H+ [periplasm] => L-Aspartate [cytosol] + H+ [cytosol]
   Genes: WP_035629219.1

34. Calcium transport via ABC system (periplasm), EC 3.6.3.8
   ATP [cytosol] + H2O [cytosol] + Calcium [periplasm] => ADP [cytosol] + Calcium [cytosol] + H+ [cytosol] + Phosphate [cytosol]
   Genes: WP_029910988.1

35. L-Cysteinylglycine (Cys-Gly) transport via ABC system (periplasm)
   ATP [cytosol] + H2O [cytosol] + Cys-Gly [periplasm] => ADP [cytosol] + Cys-Gly [cytosol] + H+ [cytosol] + Phosphate [cytosol]

36. CO2 transporter via diffusion (periplasm)
   CO2 [periplasm] <=> CO2 [cytosol]
   Genes: none (spontaneous)

37. D-alanine transport in via proton symport (periplasm)
   D-Alanine [periplasm] + H+ [periplasm] => D-Alanine [cytosol] + H+ [cytosol]

38. D-arabinose transport via proton symport (periplasm)
   H+ [periplasm] + D Arabinose [periplasm] => H+ [cytosol] + D Arabinose [cytosol]
   Genes: WP_029910460.1 or WP_035629133.1

39. Deoxy D ribose transport via proton symport periplasm
   H+ [periplasm] + Deoxyribose [periplasm] <=> H+ [cytosol] + Deoxyribose [cytosol]

40. 1-deoxy-d-xyluose transport
   H+ [periplasm] + 1-deoxy-D-xylulose [periplasm] => 1-deoxy-D-xylulose [cytosol] + H+ [cytosol]

41. Ethanol reversible transport via diffusion (periplasm)
   Ethanol [periplasm] <=> Ethanol [cytosol]
   Genes: none (spontaneous)

42. Iron (II) transport via ABC system (GTP) (periplasm)
   GTP [cytosol] + H2O [cytosol] + Fe2+ [periplasm] => Fe2+ [cytosol] + GDP [cytosol] + H+ [cytosol] + Phosphate [cytosol]
   Genes: WP_029910339.1

43. Iron (III) transport via ABC system (GTP) (periplasm)
   GTP [cytosol] + H2O [cytosol] + Fe3+ [periplasm] => Fe3+ [cytosol] + GDP [cytosol] + H+ [cytosol] + Phosphate [cytosol]
   Genes: WP_029910339.1

44. Enterochelin transport2 via ABC system periplasm
   ATP [cytosol] + Enterochelin [cytosol] + H2O [cytosol] => ADP [cytosol] + H+ [cytosol] + Phosphate [cytosol] + Enterochelin [periplasm]
   Genes: WP_051623037.1

45. Formamide transport
   Formamide [cytosol] <=> Formamide [periplasm]

46. Fructose transport via PEP:Pyr PTS (f6p generating) (periplasm)
   Phosphoenolpyruvate [cytosol] + D-Fructose [periplasm] => D-Fructose 6-phosphate [cytosol] + Pyruvate [cytosol]

47. D-glucuronate transport via proton symport, reversible (periplasm)
   D-Glucuronate [periplasm] + H+ [periplasm] <=> D-Glucuronate [cytosol] + H+ [cytosol]

48. L-glutamate transport via proton symport, reversible (periplasm)
   L-Glutamate [periplasm] + H+ [periplasm] <=> L-Glutamate [cytosol] + H+ [cytosol]
   Genes: WP_035629219.1

49. Glycolate transport via proton symport, reversible (periplasm)
   Glycolate [periplasm] + H+ [periplasm] <=> Glycolate [cytosol] + H+ [cytosol]

50. Glycolate transport via sodium symport (periplasm)
   Glycolate [periplasm] + Sodium [periplasm] => Glycolate [cytosol] + Sodium [cytosol]
   Genes: WP_051623201.1

51. Glycerol transport via channel (periplasm)
   Glycerol [cytosol] <=> Glycerol [periplasm]
   Genes: none (spontaneous)

52. Glutathione export via ABC system (cytoplasm to periplasm)
   ATP [cytosol] + Reduced glutathione [cytosol] + H2O [cytosol] => ADP [cytosol] + H+ [cytosol] + Phosphate [cytosol] + Reduced glutathione [periplasm]

53. H2O transport via diffusion (periplasm)
   H2O [periplasm] <=> H2O [cytosol]
   Genes: none (spontaneous)

54. H2s transport (periplasm)
   Hydrogen sulfide [cytosol] => Hydrogen sulfide [periplasm]
   Genes: none (spontaneous)

55. Hydrogen transport diffusion (periplasm)
   H2 [periplasm] <=> H2 [cytosol]
   Genes: none (spontaneous)

56. ICITt kt
   H+ [periplasm] + Isocitrate [periplasm] <=> H+ [cytosol] + Isocitrate [cytosol]

57. Indole transport via proton symport, irreversible (periplasm)
   H+ [cytosol] + Indole [cytosol] => H+ [periplasm] + Indole [periplasm]
   Genes: WP_029912517.1 or WP_081822715.1 or (WP_029910163.1 and WP_081822715.1) or (WP_029909151.1 and WP_029910163.1 and WP_081822715.1)

58. KDO(2)-lipid IV A transport via ABC system (periplasm)
   ATP [cytosol] + H2O [cytosol] + KDO(2)-lipid IV(A) [cytosol] => ADP [cytosol] + H+ [cytosol] + Phosphate [cytosol] + KDO(2)-lipid IV(A) [periplasm]
   Genes: WP_029909846.1 or WP_029913173.1

59. Methanol reversible transport via diffusion (periplasm)
   Methanol [periplasm] <=> Methanol [cytosol]
   Genes: none (spontaneous)

60. Manganese (Mn+2) transport in via proton symport (periplasm)
   H+ [periplasm] + Mn2+ [periplasm] => H+ [cytosol] + Mn2+ [cytosol]
   Genes: WP_029908842.1

61. Ammonium transport out via K+ antiport (periplasm)
   Potassium [cytosol] + Ammonium [periplasm] => Ammonium [cytosol] + Potassium [periplasm]
   Genes: WP_029908595.1

62. Oxaloacetate transport via proton symport 2 H  periplasm
   2 H+ [periplasm] + Oxaloacetate [periplasm] => 2 H+ [cytosol] + Oxaloacetate [cytosol]

63. Oxalate:Formate antiporter (periplasm)
   Formate [cytosol] + Oxalate [periplasm] <=> Oxalate [cytosol] + Formate [periplasm]
   Genes: WP_029912583.1

64. Phosphatidate transport via ABC system (n-C12:0, periplasm)
   ATP [cytosol] + H2O [cytosol] + 1,2-didodecanoyl-sn-glycerol 3-phosphate [cytosol] => ADP [cytosol] + H+ [cytosol] + Phosphate [cytosol] + 1,2-didodecanoyl-sn-glycerol 3-phosphate [periplasm]
   Genes: WP_029909846.1 or WP_029913173.1

65. Phosphatidate transport via ABC system (n-C14:0, periplasm)
   ATP [cytosol] + H2O [cytosol] + 1,2-ditetradecanoyl-sn-glycerol 3-phosphate [cytosol] => ADP [cytosol] + H+ [cytosol] + Phosphate [cytosol] + 1,2-ditetradecanoyl-sn-glycerol 3-phosphate [periplasm]
   Genes: WP_029909846.1 or WP_029913173.1

66. Phosphatidate transport via ABC system (n-C14:1, periplasm)
   ATP [cytosol] + H2O [cytosol] + 1,2-ditetradec-7-enoyl-sn-glycerol 3-phosphate [cytosol] => ADP [cytosol] + H+ [cytosol] + Phosphate [cytosol] + 1,2-ditetradec-7-enoyl-sn-glycerol 3-phosphate [periplasm]
   Genes: WP_029909846.1 or WP_029913173.1

67. Phosphatidate transport via ABC system (n-C16:0, periplasm)
   ATP [cytosol] + H2O [cytosol] + 1,2-dihexadecanoyl-sn-glycerol 3-phosphate [cytosol] => ADP [cytosol] + H+ [cytosol] + Phosphate [cytosol] + 1,2-dihexadecanoyl-sn-glycerol 3-phosphate [periplasm]
   Genes: WP_029909846.1 or WP_029913173.1

68. Phosphatidate transport via ABC system (n-C16:1, periplasm)
   ATP [cytosol] + H2O [cytosol] + 1,2-dihexadec-9-enoyl-sn-glycerol 3-phosphate [cytosol] => ADP [cytosol] + H+ [cytosol] + Phosphate [cytosol] + 1,2-dihexadec-9-enoyl-sn-glycerol 3-phosphate [periplasm]
   Genes: WP_029909846.1 or WP_029913173.1

69. Phosphatidate transport via ABC system (n-C18:0, periplasm)
   ATP [cytosol] + H2O [cytosol] + 1,2-dioctadecanoyl-sn-glycerol 3-phosphate [cytosol] => ADP [cytosol] + H+ [cytosol] + Phosphate [cytosol] + 1,2-dioctadecanoyl-sn-glycerol 3-phosphate [periplasm]
   Genes: WP_029909846.1 or WP_029913173.1

70. Phosphatidate transport via ABC system (n-C18:1, periplasm)
   ATP [cytosol] + H2O [cytosol] + 1,2-dioctadec-11-enoyl-sn-glycerol 3-phosphate [cytosol] => ADP [cytosol] + H+ [cytosol] + Phosphate [cytosol] + 1,2-dioctadec-11-enoyl-sn-glycerol 3-phosphate [periplasm]
   Genes: WP_029909846.1 or WP_029913173.1

71. Phenylacetic acid transport via sodium symport MSF
   Sodium [periplasm] + Phenylacetic acid [periplasm] <=> Sodium [cytosol] + Phenylacetic acid [cytosol]
   Genes: WP_051623201.1

72. Phosphatidylethanolamine transport via ABC system (n-C12:0, periplasm)
   ATP [cytosol] + H2O [cytosol] + Phosphatidylethanolamine (didodecanoyl, n-C12:0) [cytosol] => ADP [cytosol] + H+ [cytosol] + Phosphate [cytosol] + Phosphatidylethanolamine (didodecanoyl, n-C12:0) [periplasm]
   Genes: WP_029909846.1 or WP_029913173.1

73. Phosphatidylethanolamine transport via ABC system (n-C14:0, periplasm)
   ATP [cytosol] + H2O [cytosol] + Phosphatidylethanolamine (ditetradecanoyl, n-C14:0) [cytosol] => ADP [cytosol] + H+ [cytosol] + Phosphate [cytosol] + Phosphatidylethanolamine (ditetradecanoyl, n-C14:0) [periplasm]
   Genes: WP_029909846.1 or WP_029913173.1

74. Phosphatidylethanolamine transport via ABC system (n-C14:1, periplasm)
   ATP [cytosol] + H2O [cytosol] + Phosphatidylethanolamine (ditetradec-7-enoyl, n-C14:1) [cytosol] => ADP [cytosol] + H+ [cytosol] + Phosphate [cytosol] + Phosphatidylethanolamine (ditetradec-7-enoyl, n-C14:1) [periplasm]
   Genes: WP_029909846.1 or WP_029913173.1

75. Phosphatidylethanolamine transport via ABC system (n-C16:0, periplasm)
   ATP [cytosol] + H2O [cytosol] + Phosphatidylethanolamine (dihexadecanoyl, n-C16:0) [cytosol] => ADP [cytosol] + H+ [cytosol] + Phosphate [cytosol] + Phosphatidylethanolamine (dihexadecanoyl, n-C16:0) [periplasm]
   Genes: WP_029909846.1 or WP_029913173.1

76. Phosphatidylethanolamine transport via ABC system (n-C16:1, periplasm)
   ATP [cytosol] + H2O [cytosol] + Phosphatidylethanolamine (dihexadec-9enoyl, n-C16:1) [cytosol] => ADP [cytosol] + H+ [cytosol] + Phosphate [cytosol] + Phosphatidylethanolamine (dihexadec-9enoyl, n-C16:1) [periplasm]
   Genes: WP_029909846.1 or WP_029913173.1

77. Phosphatidylethanolamine transport via ABC system (n-C18:0, periplasm)
   ATP [cytosol] + H2O [cytosol] + Phosphatidylethanolamine (dioctadecanoyl, n-C18:0) [cytosol] => ADP [cytosol] + H+ [cytosol] + Phosphate [cytosol] + Phosphatidylethanolamine (dioctadecanoyl, n-C18:0) [periplasm]
   Genes: WP_029909846.1 or WP_029913173.1

78. Phosphatidylethanolamine transport via ABC system (n-C18:1, periplasm)
   ATP [cytosol] + H2O [cytosol] + Phosphatidylethanolamine (dioctadec-11-enoyl, n-C18:1) [cytosol] => ADP [cytosol] + H+ [cytosol] + Phosphate [cytosol] + Phosphatidylethanolamine (dioctadec-11-enoyl, n-C18:1) [periplasm]
   Genes: WP_029909846.1 or WP_029913173.1

79. Phosphatidylglycerol transport via ABC system (n-C12:0, periplasm)
   ATP [cytosol] + H2O [cytosol] + Phosphatidylglycerol (didodecanoyl, n-C12:0) [cytosol] => ADP [cytosol] + H+ [cytosol] + Phosphate [cytosol] + Phosphatidylglycerol (didodecanoyl, n-C12:0) [periplasm]
   Genes: WP_029909846.1 or WP_029913173.1

80. Phosphatidylglycerol transport via ABC system (n-C14:0, periplasm)
   ATP [cytosol] + H2O [cytosol] + Phosphatidylglycerol (ditetradecanoyl, n-C14:0) [cytosol] => ADP [cytosol] + H+ [cytosol] + Phosphate [cytosol] + Phosphatidylglycerol (ditetradecanoyl, n-C14:0) [periplasm]
   Genes: WP_029909846.1 or WP_029913173.1

81. Phosphatidylglycerol transport via ABC system (n-C14:1, periplasm)
   ATP [cytosol] + H2O [cytosol] + Phosphatidylglycerol (ditetradec-7-enoyl, n-C14:1) [cytosol] => ADP [cytosol] + H+ [cytosol] + Phosphate [cytosol] + Phosphatidylglycerol (ditetradec-7-enoyl, n-C14:1) [periplasm]
   Genes: WP_029909846.1 or WP_029913173.1

82. Phosphatidylglycerol transport via ABC system (n-C16:0, periplasm)
   ATP [cytosol] + H2O [cytosol] + Phosphatidylglycerol (dihexadecanoyl, n-C16:0) [cytosol] => ADP [cytosol] + H+ [cytosol] + Phosphate [cytosol] + Phosphatidylglycerol (dihexadecanoyl, n-C16:0) [periplasm]
   Genes: WP_029909846.1 or WP_029913173.1

83. Phosphatidylglycerol transport via ABC system (n-C16:1, periplasm)
   ATP [cytosol] + H2O [cytosol] + Phosphatidylglycerol (dihexadec-9-enoyl, n-C16:1) [cytosol] => ADP [cytosol] + H+ [cytosol] + Phosphate [cytosol] + Phosphatidylglycerol (dihexadec-9-enoyl, n-C16:1) [periplasm]
   Genes: WP_029909846.1 or WP_029913173.1

84. Phosphatidylglycerol transport via ABC system (n-C18:0, periplasm)
   ATP [cytosol] + H2O [cytosol] + Phosphatidylglycerol (dioctadecanoyl, n-C18:0) [cytosol] => ADP [cytosol] + H+ [cytosol] + Phosphate [cytosol] + Phosphatidylglycerol (dioctadecanoyl, n-C18:0) [periplasm]
   Genes: WP_029909846.1 or WP_029913173.1

85. Phosphatidylglycerol transport via ABC system (n-C18:1, periplasm)
   ATP [cytosol] + H2O [cytosol] + Phosphatidylglycerol (dioctadec-11-enoyl, n-C18:1) [cytosol] => ADP [cytosol] + H+ [cytosol] + Phosphate [cytosol] + Phosphatidylglycerol (dioctadec-11-enoyl, n-C18:1) [periplasm]
   Genes: WP_029909846.1 or WP_029913173.1

86. Phosphatidylglycerophosphate transport via ABC system (n-C12:0, periplasm)
   ATP [cytosol] + H2O [cytosol] + Phosphatidylglycerophosphate (didodecanoyl, n-C12:0) [cytosol] => ADP [cytosol] + H+ [cytosol] + Phosphate [cytosol] + Phosphatidylglycerophosphate (didodecanoyl, n-C12:0) [periplasm]
   Genes: WP_029909846.1 or WP_029913173.1

87. Phosphatidylglycerophosphate transport via ABC system (n-C14:0, periplasm)
   ATP [cytosol] + H2O [cytosol] + Phosphatidylglycerophosphate (ditetradecanoyl, n-C14:0) [cytosol] => ADP [cytosol] + H+ [cytosol] + Phosphate [cytosol] + Phosphatidylglycerophosphate (ditetradecanoyl, n-C14:0) [periplasm]
   Genes: WP_029909846.1 or WP_029913173.1

88. Phosphatidylglycerophosphate transport via ABC system (n-C14:1, periplasm)
   ATP [cytosol] + H2O [cytosol] + Phosphatidylglycerophosphate (ditetradec-7-enoyl, n-C14:1) [cytosol] => ADP [cytosol] + H+ [cytosol] + Phosphate [cytosol] + Phosphatidylglycerophosphate (ditetradec-7-enoyl, n-C14:1) [periplasm]
   Genes: WP_029909846.1 or WP_029913173.1

89. Phosphatidylglycerophosphate transport via ABC system (n-C16:0, periplasm)
   ATP [cytosol] + H2O [cytosol] + Phosphatidylglycerophosphate (dihexadecanoyl, n-C16:0) [cytosol] => ADP [cytosol] + H+ [cytosol] + Phosphate [cytosol] + Phosphatidylglycerophosphate (dihexadecanoyl, n-C16:0) [periplasm]
   Genes: WP_029909846.1 or WP_029913173.1

90. Phosphatidylglycerophosphate transport via ABC system (n-C16:1, periplasm)
   ATP [cytosol] + H2O [cytosol] + Phosphatidylglycerophosphate (dihexadec-9-enoyl, n-C16:1) [cytosol] => ADP [cytosol] + H+ [cytosol] + Phosphate [cytosol] + Phosphatidylglycerophosphate (dihexadec-9-enoyl, n-C16:1) [periplasm]
   Genes: WP_029909846.1 or WP_029913173.1

91. Phosphatidylglycerophosphate transport via ABC system (n-C18:0, periplasm)
   ATP [cytosol] + H2O [cytosol] + Phosphatidylglycerophosphate (dioctadecanoyl, n-C18:0) [cytosol] => ADP [cytosol] + H+ [cytosol] + Phosphate [cytosol] + Phosphatidylglycerophosphate (dioctadecanoyl, n-C18:0) [periplasm]
   Genes: WP_029909846.1 or WP_029913173.1

92. Phosphatidylglycerophosphate transport via ABC system (n-C18:1, periplasm)
   ATP [cytosol] + H2O [cytosol] + Phosphatidylglycerophosphate (dioctadec-11-enoyl, n-C18:1) [cytosol] => ADP [cytosol] + H+ [cytosol] + Phosphate [cytosol] + Phosphatidylglycerophosphate (dioctadec-11-enoyl, n-C18:1) [periplasm]
   Genes: WP_029909846.1 or WP_029913173.1

93. Protoheme transport via ABC system (periplasm), EC 3.6.3.41
   ATP [cytosol] + H2O [cytosol] + Protoheme [cytosol] => ADP [cytosol] + H+ [cytosol] + Phosphate [cytosol] + Protoheme [periplasm]
   Genes: WP_029909367.1 and WP_029909369.1 and WP_029909371.1

94. L-Prolinylglycine (Pro-Gly) transport via ABC system (periplasm)
   ATP [cytosol] + H2O [cytosol] + L-Prolinylglycine [periplasm] => ADP [cytosol] + H+ [cytosol] + Phosphate [cytosol] + L-Prolinylglycine [cytosol]

95. Na+/Proline-L symporter (periplasm)
   Sodium [periplasm] + L-Proline [periplasm] => Sodium [cytosol] + L-Proline [cytosol]
   Genes: WP_035628962.1

96. Salmochelin S4 transport via ABC system periplasm
   ATP [cytosol] + H2O [cytosol] + Salmochelin-S4 [cytosol] => ADP [cytosol] + H+ [cytosol] + Phosphate [cytosol] + Salmochelin-S4 [periplasm]
   Genes: WP_051623037.1

97. Salmochelin SX facilitated transport periplasm
   Salmochelin-SX [periplasm] <=> Salmochelin-SX [cytosol]

98. UHBZ1t LPAREN pp RPAREN
   H+ [periplasm] + 4-Hydroxybenzoate [periplasm] <=> 4-Hydroxybenzoate [cytosol] + H+ [cytosol]
   Genes: WP_029911299.1

Genes: WP_051623201.1, WP_029910460.1, WP_035629219.1, WP_029910988.1, WP_035629133.1, WP_029910339.1, WP_051623037.1, WP_029912517.1, WP_081822715.1, WP_029910163.1, WP_029909151.1, WP_029909846.1, WP_029913173.1, WP_029908842.1, WP_029908595.1, WP_029912583.1, WP_029909367.1, WP_029909369.1, WP_029909371.1, WP_035628962.1, WP_029911299.1